Oxidative Phosphorylation in Lactobacillus uvarum DSM 19971
Subsystem of EMBL GEMs Lactobacillus uvarum DSM 19971, a genome-scale metabolic model of Lactobacillus uvarum DSM 19971. It holds 10 reactions and 10 genes.
The model file names no subsystems; reactions are grouped by the subsystem or pathway that their identifiers have in BiGG, VMH, KEGG or MetaCyc, so a group may be only a fragment of its pathway.

reaction | equation | compartment | EC | gene rule | PMID
CA2abc: Calcium transport via ABC system | ATP [cytosol] + H2O [cytosol] + Calcium [extracellular space] -> ADP [cytosol] + Calcium [cytosol] + H+ [cytosol] + Phosphate [cytosol] | several | 3.6.3.8 | WP_057736457.1 | -
G3PD5: Glycerol-3-phosphate dehydrogenase (ubiquinone-8) | Glycerol 3-phosphate + Ubiquinone-8 -> Dihydroxyacetone phosphate + Ubiquinol-8 | cytosol | - | WP_057738267.1 | -
G3PD6: Glycerol-3-phosphate dehydrogenase (menaquinone-8) | Glycerol 3-phosphate + Menaquinone 8 -> Dihydroxyacetone phosphate + Menaquinol 8 | cytosol | - | WP_057738267.1 | -
NADPHQR2: NADPH Quinone Reductase (Ubiquinone-8) | H+ + Nicotinamide adenine dinucleotide phosphate - reduced + Ubiquinone-8 -> Nicotinamide adenine dinucleotide phosphate + Ubiquinol-8 | cytosol | - | WP_057736597.1 | -
NADTRHD: NAD transhydrogenase | Nicotinamide adenine dinucleotide + Nicotinamide adenine dinucleotide phosphate - reduced -> Nicotinamide adenine dinucleotide - reduced + Nicotinamide adenine dinucleotide phosphate | cytosol | 1.6.1.3 | WP_042253022.1 | -
POX: Pyruvate oxidase | H2O + Pyruvate + Ubiquinone-8 -> Acetate + CO2 + Ubiquinol-8 | cytosol | - | WP_057736463.1 | -
QRr | H+ + Nicotinamide adenine dinucleotide phosphate - reduced + Ubiquinone -> Nicotinamide adenine dinucleotide phosphate + Ubiquinol | cytosol | - | WP_057736993.1 | -
TRDR: Thioredoxin reductase (NADPH) | H+ + Nicotinamide adenine dinucleotide phosphate - reduced + Oxidized thioredoxin -> Nicotinamide adenine dinucleotide phosphate + Reduced thioredoxin | cytosol | 1.8.1.9 | WP_057735712.1 or WP_057735820.1 or WP_057736399.1 or WP_057737357.1 | -
DMSOR2e: Dimethyl sulfoxide reductase (Demethylmenaquinol 8) | 2-Demethylmenaquinol 8 [cytosol] + Dimethyl sulfoxide [extracellular space] -> 2-Demethylmenaquinone 8 [cytosol] + Dimethyl sulfide [extracellular space] + H2O [extracellular space] | several | - | - | -
G3PD7: Glycerol-3-phosphate dehydrogenase (demethylmenaquinone-8) | 2-Demethylmenaquinone 8 + Glycerol 3-phosphate -> 2-Demethylmenaquinol 8 + Dihydroxyacetone phosphate | cytosol | 1.1.99.5 | WP_057738267.1 | -

Genes: WP_057736457.1, WP_057738267.1, WP_057736597.1, WP_042253022.1, WP_057736463.1, WP_057736993.1, WP_057735712.1, WP_057735820.1, WP_057736399.1, WP_057737357.1